Alpha-ribazole biosynthesis in Halioglobus maricola

Class: Nucleoside biosynthesis. Proteins placed by automatic annotation (unreviewed entries).

Sub-pathway: alpha-ribazole from 5,6-dimethylbenzimidazole
Step 1 of 2: nicotinate-nucleotide--dimethylbenzimidazole phosphoribosyltransferase (EC 2.4.2.21). Genes: cobT (EY643_08215, A0A5P9NJE7)
  5,6-dimethylbenzimidazole + nicotinate beta-D-ribonucleotide = alpha-ribazole 5'-phosphate + nicotinate + H(+) [RHEA:11196]
